Heme O biosynthesis in Ureibacillus massiliensis 4400831 = CIP 108448 = CCUG 49529

Class: Porphyrin-containing compound metabolism. Proteins placed by automatic annotation (unreviewed entries).

Sub-pathway: heme O from protoheme
Step 1 of 1: heme o synthase (EC 2.5.1.141). Genes: ctaB (CD30_02390, A0A0A3J570), ctaB (CD30_00595, A0A0A3J5Q8)
  heme b + (2E,6E)-farnesyl diphosphate + H2O = Fe(II)-heme o + diphosphate [RHEA:28070]
